AGORA2 Lactobacillus casei ERR2221325: Glycerophospholipid metabolism
Organism: Lactobacillus casei ERR2221325
112 reactions and 20 genes.
Reactions are grouped by the subsystem they have in other AGORA2 strains.

1. 14-methyl-hexa-decanoyl-ACP[acyl-carrier-protein] transferase, EC 2.3.1.180
   14-methyl-hexa-decanoyl-ACP + CoA <=> acyl carrier protein + fa12coa,Anteiso-C17:0 CoA Anteisoheptadecanoyl-CoA  (cytoplasm)
   Genes: ERR2221325.contigs.RAST.CDS.266
   MetaNetX MNXR53361

2. 2-methylbutanoyl-CoA[acyl-carrier-protein] transferase, EC 2.3.1.180
   2-methylbutanoyl-CoA(4-) + acyl carrier protein <=> 2-methylbutanoyl-ACP,2-methylbutyryl-ACP + CoA  (cytoplasm)
   Genes: ERR2221325.contigs.RAST.CDS.266
   MetaNetX MNXR53357

3. 12-methyl-tetra-decanoyl-ACP[acyl-carrier-protein] transferase, EC 2.3.1.180
   12-methyl-tetra-decanoyl-ACP + CoA <=> acyl carrier protein + fa4coa,Anteiso-C15:0 CoA Anteisopentadecanoyl-CoA  (cytoplasm)
   Genes: ERR2221325.contigs.RAST.CDS.266
   MetaNetX MNXR53360

4. 2-methylpropionyl-CoA[acyl-carrier-protein] transferase, EC 2.3.1.180
   acyl carrier protein + isobutyryl-CoA(4-) <=> 2-methylpropionyl-ACP,isobutyryl-ACP + CoA  (cytoplasm)
   Genes: ERR2221325.contigs.RAST.CDS.266
   MetaNetX MNXR53359

5. 14-methyl-pentadecanoyl-ACP[acyl-carrier-protein] transferase, EC 2.3.1.180
   14-methyl-pentadecanoyl-ACP + CoA <=> acyl carrier protein + fa6coa,Iso-C16:0 CoA Isohexadecanoyl-CoA  (cytoplasm)
   Genes: ERR2221325.contigs.RAST.CDS.266
   MetaNetX MNXR53365

6. 15-methyl-hexa-decanoyl-ACP[acyl-carrier-protein] transferase, EC 2.3.1.180
   15-methyl-hexa-decanoyl-ACP + CoA <=> acyl carrier protein + fa11coa, Iso-C17:0 CoA Isoheptadecanoyl-CoA  (cytoplasm)
   Genes: ERR2221325.contigs.RAST.CDS.266
   MetaNetX MNXR53363

7. 13-methyl-tetra-decanoyl-ACP[acyl-carrier-protein] transferase, EC 2.3.1.180
   13-methyl-tetra-decanoyl-ACP + CoA <=> acyl carrier protein + fa3coa,Iso-C15:0 CoA Isopentadecanoyl-CoA  (cytoplasm)
   Genes: ERR2221325.contigs.RAST.CDS.266
   MetaNetX MNXR53362

8. 12-methyl-tridecanoyl-ACP[acyl-carrier-protein] transferase, EC 2.3.1.180
   12-methyl-tridecanoyl-ACP + CoA <=> acyl carrier protein + fa1coa,Iso-C14:0 CoA Isotetradecanoyl-CoA  (cytoplasm)
   Genes: ERR2221325.contigs.RAST.CDS.266
   MetaNetX MNXR53364

9. 3-methylbutanoyl-CoA[acyl-carrier-protein] transferase, EC 2.3.1.180
   acyl carrier protein + Isovaleryl-CoA <=> 3-methylbutanoyl-ACP,isovaleryl-ACP + CoA  (cytoplasm)
   Genes: ERR2221325.contigs.RAST.CDS.266
   MetaNetX MNXR53358

10. hexadecanoyl-ACP[acyl-carrier-protein] transferase, EC 2.3.1.180
   CoA + Palmitoyl-ACP (n-C16:0ACP) <=> acyl carrier protein + Palmitoyl-CoA (n-C16:0CoA)  (cytoplasm)
   Genes: ERR2221325.contigs.RAST.CDS.266
   MetaNetX MNXR78083

11. stearyl-ACP[acyl-carrier-protein] transferase, EC 2.3.1.180
   CoA + Octadecanoyl-ACP (n-C18:0ACP) <=> acyl carrier protein + Stearoyl-CoA (n-C18:0CoA)  (cytoplasm)
   Genes: ERR2221325.contigs.RAST.CDS.266
   MetaNetX MNXR53368

12. tetradecanoyl-ACP[acyl-carrier-protein] transferase, EC 2.3.1.180
   CoA + Myristoyl-ACP (n-C14:0ACP) <=> acyl carrier protein + Tetradecanoyl-CoA (n-C14:0CoA)  (cytoplasm)
   Genes: ERR2221325.contigs.RAST.CDS.266
   MetaNetX MNXR53366

13. myristoyl-1-acylglycerol-3-phosphate O-acyltransferase, EC 2.3.1.51
   1-tetradecanoyl-sn-glycerol 3-phosphate + Tetradecanoyl-CoA (n-C14:0CoA) => CoA + 1,2-ditetradecanoyl-sn-glycerol 3-phosphate  (cytoplasm)
   Genes: ERR2221325.contigs.RAST.CDS.3096
   MetaNetX MNXR94333

14. CDP-diacylglycerol synthetase (n-C14:0), EC 2.7.7.41
   CTP + H+ + 1,2-ditetradecanoyl-sn-glycerol 3-phosphate => CDP-1,2-ditetradecanoylglycerol + Diphosphate  (cytoplasm)
   Genes: ERR2221325.contigs.RAST.CDS.3088
   MetaNetX MNXR82152

15. Phosphatidylglycerol synthase (n-C14:0), EC 2.7.8.5
   CDP-1,2-ditetradecanoylglycerol + Glycerol 3-phosphate => CMP + H+ + Phosphatidylglycerophosphate (ditetradecanoyl, n-C14:0)  (cytoplasm)
   Genes: ERR2221325.contigs.RAST.CDS.633
   MetaNetX MNXR69693

16. stearoyl-1-acylglycerol-3-phosphate O-acyltransferase, EC 2.3.1.51
   1-octadecanoyl-sn-glycerol 3-phosphate + Stearoyl-CoA (n-C18:0CoA) => CoA + 1,2-dioctadecanoyl-sn-glycerol 3-phosphate  (cytoplasm)
   Genes: ERR2221325.contigs.RAST.CDS.3096
   MetaNetX MNXR94334

17. CDP-diacylglycerol synthetase (n-C18:0), EC 2.7.7.41
   CTP + H+ + 1,2-dioctadecanoyl-sn-glycerol 3-phosphate => CDP-1,2-dioctadecanoylglycerol + Diphosphate  (cytoplasm)
   Genes: ERR2221325.contigs.RAST.CDS.3088
   MetaNetX MNXR82154

18. Phosphatidylglycerol synthase (n-C18:0), EC 2.7.8.5
   CDP-1,2-dioctadecanoylglycerol + Glycerol 3-phosphate => CMP + H+ + Phosphatidylglycerophosphate (dioctadecanoyl, n-C18:0)  (cytoplasm)
   Genes: ERR2221325.contigs.RAST.CDS.633
   MetaNetX MNXR69698

19. phosphatidylglycerol phosphate phosphatase (n-C18:0), EC 3.1.3.27
   H2O + Phosphatidylglycerophosphate (dioctadecanoyl, n-C18:0) => Phosphatidylglycerol (dioctadecanoyl, n-C18:0) + phosphate  (cytoplasm)
   MetaNetX MNXR69686

20. stearoyl-cardiolipin synthase, EC 2.7.8.-
   2 Phosphatidylglycerol (dioctadecanoyl, n-C18:0) <=> cardiolipin (tetraoctadecanoyl, n-C18:0) + Glycerol  (cytoplasm)
   Genes: ERR2221325.contigs.RAST.CDS.2975 or ERR2221325.contigs.RAST.CDS.2776
   MetaNetX MNXR80555

21. myristoyl-cardiolipin synthase, EC 2.7.8.-
   2 Phosphatidylglycerol (ditetradecanoyl, n-C14:0) <=> cardiolipin (tetratetradecanoyl, n-C14:0) + Glycerol  (cytoplasm)
   Genes: ERR2221325.contigs.RAST.CDS.2776 or ERR2221325.contigs.RAST.CDS.2975
   MetaNetX MNXR94338

22. palmitoyl-cardiolipin synthase, EC 2.7.8.-
   2 Phosphatidylglycerol (dihexadecanoyl, n-C16:0) <=> cardiolipin (tetrahexadecanoyl, n-C16:0) + Glycerol  (cytoplasm)
   Genes: ERR2221325.contigs.RAST.CDS.2776 or ERR2221325.contigs.RAST.CDS.2975
   MetaNetX MNXR80553

23. anteisopentadecanoyl-cardiolipin synthase, EC 2.7.8.-
   2 Phosphatidylglycerol (12-methyl-tetradecanoyl, anteiso-C15) <=> cardiolipin (12-methyl-tetradecanoyl, anteiso-C15) + Glycerol  (cytoplasm)
   Genes: ERR2221325.contigs.RAST.CDS.2975 or ERR2221325.contigs.RAST.CDS.2776
   MetaNetX MNXR80560

24. anteisoheptadecanoyl-cardiolipin synthase, EC 2.7.8.-
   2 Phosphatidylglycerol (14-methyl-hexadecanoyl, anteiso-C17) <=> cardiolipin (14-methyl-hexadecanoyl, anteiso-C17) + Glycerol  (cytoplasm)
   Genes: ERR2221325.contigs.RAST.CDS.2975 or ERR2221325.contigs.RAST.CDS.2776
   MetaNetX MNXR80557

25. isotetradecanoyl-cardiolipin synthase, EC 2.7.8.-
   2 Phosphatidylglycerol (12-methyltridecanoyl, iso-C14) <=> cardiolipin (12-methyl-tridecanoyl, iso-C14) + Glycerol  (cytoplasm)
   Genes: ERR2221325.contigs.RAST.CDS.2776 or ERR2221325.contigs.RAST.CDS.2975
   MetaNetX MNXR80558

26. isopentadecanoyl-cardiolipin synthase, EC 2.7.8.-
   2 Phosphatidylglycerol (13-methyltetradecanoyl, iso-C15) <=> cardiolipin (13-methyl-tetradecanoyl, iso-C15) + Glycerol  (cytoplasm)
   Genes: ERR2221325.contigs.RAST.CDS.2776 or ERR2221325.contigs.RAST.CDS.2975
   MetaNetX MNXR80559

27. isohexadecanoyl-cardiolipin synthase, EC 2.7.8.-
   2 Phosphatidylglycerol (14-methylpentadecanoyl, iso-C16) <=> cardiolipin (14-methyl-pentadecanoyl, iso-C16) + Glycerol  (cytoplasm)
   Genes: ERR2221325.contigs.RAST.CDS.2776 or ERR2221325.contigs.RAST.CDS.2975
   MetaNetX MNXR80561

28. isoheptadecanoyl-cardiolipin synthase, EC 2.7.8.-
   2 Phosphatidylglycerol (15-methyl-hexadecanoyl, iso-C17) <=> cardiolipin (15-methyl-hexadecanoyl, iso-C17) + Glycerol  (cytoplasm)
   Genes: ERR2221325.contigs.RAST.CDS.2776 or ERR2221325.contigs.RAST.CDS.2975
   MetaNetX MNXR80556

29. Glycerol dehydrogenase, EC 1.1.1.6
   Glycerol + NAD+ => glycerone + H+ + NADH  (cytoplasm)
   Genes: ERR2221325.contigs.RAST.CDS.2422
   MetaNetX MNXR69172

30. dihydroxyacetone kinase, EC 2.7.1.29
   ATP + glycerone => ADP + Dihydroxyacetone phosphate + H+  (cytoplasm)
   Genes: ERR2221325.contigs.RAST.CDS.1109 or ERR2221325.contigs.RAST.CDS.1110
   MetaNetX MNXR1537

31. Glycerol-3-Phosphate Dehydrogenase (NAD), EC 1.1.1.94
   Glycerol 3-phosphate + NAD+ <=> Dihydroxyacetone phosphate + H+ + NADH  (cytoplasm)
   Genes: ERR2221325.contigs.RAST.CDS.659
   MetaNetX MNXR2438

32. Glycerol Kinase, EC 2.7.1.30
   ATP + Glycerol => ADP + Glycerol 3-phosphate + H+  (cytoplasm)
   Genes: ERR2221325.contigs.RAST.CDS.741 or ERR2221325.contigs.RAST.CDS.990
   Rhea 21647; KEGG R00847; MetaNetX MNXR100348

33. glycerol-3-phosphate acyltransferase (C12:0), EC 2.3.1.15
   Dodecanoyl-ACP (n-C12:0ACP) + Glycerol 3-phosphate => 1-acyl-sn-glycerol 3-phosphate(2-) + acyl carrier protein  (cytoplasm)
   Genes: ERR2221325.contigs.RAST.CDS.3122 and ERR2221325.contigs.RAST.CDS.2914
   MetaNetX MNXR55513

34. 1-tetradecanoyl-sn-glycerol 3-phosphate O-acyltransferase (n-C12:0), EC 2.3.1.51
   1-acyl-sn-glycerol 3-phosphate(2-) + Dodecanoyl-ACP (n-C12:0ACP) => acyl carrier protein + 1,2-didodecanoyl-sn-glycerol 3-phosphate  (cytoplasm)
   Genes: ERR2221325.contigs.RAST.CDS.3096
   MetaNetX MNXR68311

35. CDP-diacylglycerol synthetase (n-C12:0), EC 2.7.7.41
   CTP + H+ + 1,2-didodecanoyl-sn-glycerol 3-phosphate => CDP-1,2-didodecanoylglycerol + Diphosphate  (cytoplasm)
   Genes: ERR2221325.contigs.RAST.CDS.3088
   MetaNetX MNXR68647

36. Phosphatidylglycerol synthase (n-C12:0), EC 2.7.8.5
   CDP-1,2-didodecanoylglycerol + Glycerol 3-phosphate => CMP + H+ + Phosphatidylglycerophosphate (didodecanoyl, n-C12:0)  (cytoplasm)
   Genes: ERR2221325.contigs.RAST.CDS.633
   MetaNetX MNXR69692

37. glycerol-3-phosphate acyltransferase (C14:0), EC 2.3.1.15
   Glycerol 3-phosphate + Myristoyl-ACP (n-C14:0ACP) => 1-tetradecanoyl-sn-glycerol 3-phosphate + acyl carrier protein  (cytoplasm)
   Genes: ERR2221325.contigs.RAST.CDS.3122 and ERR2221325.contigs.RAST.CDS.2914
   MetaNetX MNXR69065

38. 1-tetradecanoyl-sn-glycerol 3-phosphate O-acyltransferase (n-C14:0), EC 2.3.1.51
   1-tetradecanoyl-sn-glycerol 3-phosphate + Myristoyl-ACP (n-C14:0ACP) => acyl carrier protein + 1,2-ditetradecanoyl-sn-glycerol 3-phosphate  (cytoplasm)
   Genes: ERR2221325.contigs.RAST.CDS.3096
   MetaNetX MNXR81582

39. glycerol-3-phosphate acyltransferase (C14:1), EC 2.3.1.15
   Glycerol 3-phosphate + cis-tetradec-7-enoyl-[acyl-carrier protein] (n-C14:1) => 1-tetradec-7-enoyl-sn-glycerol 3-phosphate + acyl carrier protein  (cytoplasm)
   Genes: ERR2221325.contigs.RAST.CDS.3122 and ERR2221325.contigs.RAST.CDS.2914
   MetaNetX MNXR69066

40. 1-tetradec-7-enoyl-sn-glycerol 3-phosphate O-acyltransferase (n-C14:1), EC 2.3.1.51
   1-tetradec-7-enoyl-sn-glycerol 3-phosphate + cis-tetradec-7-enoyl-[acyl-carrier protein] (n-C14:1) => acyl carrier protein + 1,2-ditetradec-7-enoyl-sn-glycerol 3-phosphate  (cytoplasm)
   Genes: ERR2221325.contigs.RAST.CDS.3096
   MetaNetX MNXR68313

41. CDP-diacylglycerol synthetase (n-C14:1), EC 2.7.7.41
   CTP + H+ + 1,2-ditetradec-7-enoyl-sn-glycerol 3-phosphate => CDP-1,2-ditetradec-7-enoylglycerol + Diphosphate  (cytoplasm)
   Genes: ERR2221325.contigs.RAST.CDS.3088
   MetaNetX MNXR68649

42. Phosphatidylglycerol synthase (n-C14:1), EC 2.7.8.5
   CDP-1,2-ditetradec-7-enoylglycerol + Glycerol 3-phosphate => CMP + H+ + Phosphatidylglycerophosphate (ditetradec-7-enoyl, n-C14:1)  (cytoplasm)
   Genes: ERR2221325.contigs.RAST.CDS.633
   MetaNetX MNXR69694

43. glycerol-3-phosphate acyltransferase (C16:0), EC 2.3.1.15
   Glycerol 3-phosphate + Palmitoyl-ACP (n-C16:0ACP) => 1-hexadecanoyl-sn-glycerol 3-phosphate + acyl carrier protein  (cytoplasm)
   Genes: ERR2221325.contigs.RAST.CDS.2914 and ERR2221325.contigs.RAST.CDS.3122
   MetaNetX MNXR69067

44. palmitoyl-1-acylglycerol-3-phosphate O-acyltransferase, EC 2.3.1.51
   1-hexadecanoyl-sn-glycerol 3-phosphate + Palmitoyl-CoA (n-C16:0CoA) => CoA + 1,2-dihexadecanoyl-sn-glycerol 3-phosphate  (cytoplasm)
   Genes: ERR2221325.contigs.RAST.CDS.3096
   MetaNetX MNXR94332

45. CDP-diacylglycerol synthetase (n-C16:0), EC 2.7.7.41
   CTP + H+ + 1,2-dihexadecanoyl-sn-glycerol 3-phosphate => CDP-1,2-dihexadecanoylglycerol + Diphosphate  (cytoplasm)
   Genes: ERR2221325.contigs.RAST.CDS.3088
   MetaNetX MNXR82153

46. Phosphatidylglycerol synthase (n-C16:0), EC 2.7.8.5
   CDP-1,2-dihexadecanoylglycerol + Glycerol 3-phosphate => CMP + H+ + Phosphatidylglycerophosphate (dihexadecanoyl, n-C16:0)  (cytoplasm)
   Genes: ERR2221325.contigs.RAST.CDS.633
   MetaNetX MNXR69695

47. 1-hexadecanoyl-sn-glycerol 3-phosphate O-acyltransferase (n-C16:0), EC 2.3.1.51
   1-hexadecanoyl-sn-glycerol 3-phosphate + Palmitoyl-ACP (n-C16:0ACP) => acyl carrier protein + 1,2-dihexadecanoyl-sn-glycerol 3-phosphate  (cytoplasm)
   Genes: ERR2221325.contigs.RAST.CDS.3096
   MetaNetX MNXR81583

48. glycerol-3-phosphate acyltransferase (C16:1), EC 2.3.1.15
   Glycerol 3-phosphate + cis-hexadec-9-enoyl-[acyl-carrier protein] (n-C16:1) => 1-hexadec-9-enoyl-sn-glycerol 3-phosphate + acyl carrier protein  (cytoplasm)
   Genes: ERR2221325.contigs.RAST.CDS.3122 and ERR2221325.contigs.RAST.CDS.2914
   MetaNetX MNXR82925

49. 1-hexadec-7-enoyl-sn-glycerol 3-phosphate O-acyltransferase (n-C16:1), EC 2.3.1.51
   1-hexadec-9-enoyl-sn-glycerol 3-phosphate + cis-hexadec-9-enoyl-[acyl-carrier protein] (n-C16:1) => acyl carrier protein + 1,2-dihexadec-9-enoyl-sn-glycerol 3-phosphate  (cytoplasm)
   Genes: ERR2221325.contigs.RAST.CDS.3096
   MetaNetX MNXR81585

50. CDP-diacylglycerol synthetase (n-C16:1), EC 2.7.7.41
   CTP + H+ + 1,2-dihexadec-9-enoyl-sn-glycerol 3-phosphate => CDP-1,2-dihexadec-9-enoylglycerol + Diphosphate  (cytoplasm)
   Genes: ERR2221325.contigs.RAST.CDS.3088
   MetaNetX MNXR68652

51. Phosphatidylglycerol synthase (n-C16:1), EC 2.7.8.5
   CDP-1,2-dihexadec-9-enoylglycerol + Glycerol 3-phosphate => CMP + H+ + Phosphatidylglycerophosphate (dihexadec-9-enoyl, n-C16:1)  (cytoplasm)
   Genes: ERR2221325.contigs.RAST.CDS.633
   MetaNetX MNXR69697

52. glycerol-3-phosphate acyltransferase (C18:0), EC 2.3.1.15
   Glycerol 3-phosphate + Octadecanoyl-ACP (n-C18:0ACP) => 1-octadecanoyl-sn-glycerol 3-phosphate + acyl carrier protein  (cytoplasm)
   Genes: ERR2221325.contigs.RAST.CDS.2914 and ERR2221325.contigs.RAST.CDS.3122
   MetaNetX MNXR82926

53. 1-octadecanoyl-sn-glycerol 3-phosphate O-acyltransferase (n-C18:0), EC 2.3.1.51
   1-octadecanoyl-sn-glycerol 3-phosphate + Octadecanoyl-ACP (n-C18:0ACP) => acyl carrier protein + 1,2-dioctadecanoyl-sn-glycerol 3-phosphate  (cytoplasm)
   Genes: ERR2221325.contigs.RAST.CDS.3096
   MetaNetX MNXR81586

54. glycerol-3-phosphate acyltransferase (C18:1), EC 2.3.1.15
   Glycerol 3-phosphate + cis-octadec-11-enoyl-[acyl-carrier protein] (n-C18:1) => 1-octadec-11-enoyl-sn-glycerol 3-phosphate + acyl carrier protein  (cytoplasm)
   Genes: ERR2221325.contigs.RAST.CDS.2914 and ERR2221325.contigs.RAST.CDS.3122
   MetaNetX MNXR82928

55. 1-octadec-7-enoyl-sn-glycerol 3-phosphate O-acyltransferase (n-C18:1), EC 2.3.1.51
   1-octadec-11-enoyl-sn-glycerol 3-phosphate + cis-octadec-11-enoyl-[acyl-carrier protein] (n-C18:1) => acyl carrier protein + 1,2-dioctadec-11-enoyl-sn-glycerol 3-phosphate  (cytoplasm)
   Genes: ERR2221325.contigs.RAST.CDS.3096
   MetaNetX MNXR81588

56. CDP-diacylglycerol synthetase (n-C18:1), EC 2.7.7.41
   CTP + H+ + 1,2-dioctadec-11-enoyl-sn-glycerol 3-phosphate => CDP-1,2-dioctadec-11-enoylglycerol + Diphosphate  (cytoplasm)
   Genes: ERR2221325.contigs.RAST.CDS.3088
   MetaNetX MNXR68654

57. Phosphatidylglycerol synthase (n-C18:1), EC 2.7.8.5
   CDP-1,2-dioctadec-11-enoylglycerol + Glycerol 3-phosphate => CMP + H+ + Phosphatidylglycerophosphate (dioctadec-11-enoyl, n-C18:1)  (cytoplasm)
   Genes: ERR2221325.contigs.RAST.CDS.633
   MetaNetX MNXR69699

58. anteisopentadecanoyl-glycerol-3-phosphate O-acyltransferase, EC 2.3.1.15
   fa4coa,Anteiso-C15:0 CoA Anteisopentadecanoyl-CoA + Glycerol 3-phosphate + H+ => 1-anteisopentadecanoyl-sn-glycerol 3-phosphate (12-methyl-tetradecanoyl, anteiso-C15) + CoA  (cytoplasm)
   Genes: ERR2221325.contigs.RAST.CDS.2914 and ERR2221325.contigs.RAST.CDS.3122
   MetaNetX MNXR28666

59. anteisopentadecanoyl-1-acylglycerol-3-phosphate O-acyltransferase, EC 2.3.1.51
   1-anteisopentadecanoyl-sn-glycerol 3-phosphate (12-methyl-tetradecanoyl, anteiso-C15) + fa4coa,Anteiso-C15:0 CoA Anteisopentadecanoyl-CoA => CoA + H+ + 1,2-dianteisopentadecanoyl-sn-glycerol 3-phosphate (12-methyl-tetradecanoyl, anteiso-C15)  (cytoplasm)
   Genes: ERR2221325.contigs.RAST.CDS.3096
   MetaNetX MNXR28675

60. anteisopentadecanoyl-phosphatidate cytidylyltransferase, EC 2.7.7.41
   CTP + H+ + 1,2-dianteisopentadecanoyl-sn-glycerol 3-phosphate (12-methyl-tetradecanoyl, anteiso-C15) => CDP-1,2-dianteisopentadecanoylglycerol (12-methyl-tetradecanoyl, anteiso-C15) + Diphosphate  (cytoplasm)
   Genes: ERR2221325.contigs.RAST.CDS.3088
   MetaNetX MNXR80505

61. anteisopentadecanoyl-CDPdiacylglycerolsn-glycerol-3-phosphate 3-phosphatidyltransferase, EC 2.7.8.5
   CDP-1,2-dianteisopentadecanoylglycerol (12-methyl-tetradecanoyl, anteiso-C15) + Glycerol 3-phosphate => CMP + H+ + Phosphatidylglycerophosphate (12-methyl-tetradecanoyl, anteiso-C15)  (cytoplasm)
   Genes: ERR2221325.contigs.RAST.CDS.633
   MetaNetX MNXR28720

62. anteisoheptadecanoyl-glycerol-3-phosphate O-acyltransferase, EC 2.3.1.15
   fa12coa,Anteiso-C17:0 CoA Anteisoheptadecanoyl-CoA + Glycerol 3-phosphate => 1-anteisoheptadecanoyl-sn-glycerol 3-phosphate (14-methyl-hexadecanoyl, anteiso-C17) + CoA  (cytoplasm)
   Genes: ERR2221325.contigs.RAST.CDS.3122 and ERR2221325.contigs.RAST.CDS.2914
   MetaNetX MNXR28663

63. anteisoheptadecanoyl-1-acylglycerol-3-phosphate O-acyltransferase, EC 2.3.1.51
   1-anteisoheptadecanoyl-sn-glycerol 3-phosphate (14-methyl-hexadecanoyl, anteiso-C17) + fa12coa,Anteiso-C17:0 CoA Anteisoheptadecanoyl-CoA => CoA + 1,2-dianteisoheptadecanoyl-sn-glycerol 3-phosphate (14-methyl-hexadecanoyl, anteiso-C17)  (cytoplasm)
   Genes: ERR2221325.contigs.RAST.CDS.3096
   MetaNetX MNXR28671

64. anteisoheptadecanoyl-phosphatidate cytidylyltransferase, EC 2.7.7.41
   CTP + H+ + 1,2-dianteisoheptadecanoyl-sn-glycerol 3-phosphate (14-methyl-hexadecanoyl, anteiso-C17) => CDP-1,2-dianteisoheptadecanoylglycerol (14-methyl-hexadecanoyl, anteiso-C17) + Diphosphate  (cytoplasm)
   Genes: ERR2221325.contigs.RAST.CDS.3088
   MetaNetX MNXR80502

65. anteisoheptadecanoyl-CDPdiacylglycerolsn-glycerol-3-phosphate 3-phosphatidyltransferase, EC 2.7.8.5
   CDP-1,2-dianteisoheptadecanoylglycerol (14-methyl-hexadecanoyl, anteiso-C17) + Glycerol 3-phosphate => CMP + H+ + Phosphatidylglycerophosphate (14-methyl-hexadecanoyl, anteiso-C17)  (cytoplasm)
   Genes: ERR2221325.contigs.RAST.CDS.633
   MetaNetX MNXR28717

66. anteisoheptadecanoyl-Phosphatidylglycerophosphate phosphohydrolase, EC 3.1.3.27
   H2O + Phosphatidylglycerophosphate (14-methyl-hexadecanoyl, anteiso-C17) => Phosphatidylglycerol (14-methyl-hexadecanoyl, anteiso-C17) + phosphate  (cytoplasm)
   MetaNetX MNXR28723

67. anteisoheptadecanoyl-CDPdiacylglycerol-serine O-phosphatidyltransferase, EC 2.7.8.8
   CDP-1,2-dianteisoheptadecanoylglycerol (14-methyl-hexadecanoyl, anteiso-C17) + L-serine => CMP + H+ + Phosphatidylserine (14-methyl-hexadecanoyl, anteiso-C17)  (cytoplasm)
   MetaNetX MNXR28684

68. anteisoheptadecanoyl-phosphatidylserine decarboxylase, EC 4.1.1.65
   H+ + Phosphatidylserine (14-methyl-hexadecanoyl, anteiso-C17) => CO2 + Phosphatidylethanolamine (14-methyl-hexadecanoyl, anteiso-C17)  (cytoplasm)
   MetaNetX MNXR28690

69. isotetradecanoyl-glycerol-3-phosphate O-acyltransferase, EC 2.3.1.15
   Glycerol 3-phosphate + H+ + fa1coa,Iso-C14:0 CoA Isotetradecanoyl-CoA => 1-isotetradecanoyl-sn-glycerol 3-phosphate (12-methyl-tridecanoyl, iso-C14) + CoA  (cytoplasm)
   Genes: ERR2221325.contigs.RAST.CDS.2914 and ERR2221325.contigs.RAST.CDS.3122
   MetaNetX MNXR28664

70. isotetradecanoyl-1-acylglycerol-3-phosphate O-acyltransferase, EC 2.3.1.51
   1-isotetradecanoyl-sn-glycerol 3-phosphate (12-methyl-tridecanoyl, iso-C14) + fa1coa,Iso-C14:0 CoA Isotetradecanoyl-CoA => CoA + H+ + 1,2-diisotetradecanoyl-sn-glycerol 3-phosphate (12-methyl-tridecanoyl, iso-C14)  (cytoplasm)
   Genes: ERR2221325.contigs.RAST.CDS.3096
   MetaNetX MNXR28673

71. isotetradecanoyl-phosphatidate cytidylyltransferase, EC 2.7.7.41
   CTP + H+ + 1,2-diisotetradecanoyl-sn-glycerol 3-phosphate (12-methyl-tridecanoyl, iso-C14) => CDP-1,2-diisotetradecanoylglycerol (12-methyl-tridecanoyl, iso-C14) + Diphosphate  (cytoplasm)
   Genes: ERR2221325.contigs.RAST.CDS.3088
   MetaNetX MNXR80503

72. isotetradecanoyl-CDPdiacylglycerolsn-glycerol-3-phosphate 3-phosphatidyltransferase, EC 2.7.8.5
   CDP-1,2-diisotetradecanoylglycerol (12-methyl-tridecanoyl, iso-C14) + Glycerol 3-phosphate => CMP + H+ + Phosphatidylglycerophosphate (12-methyltridecanoyl, iso-C14)  (cytoplasm)
   Genes: ERR2221325.contigs.RAST.CDS.633
   MetaNetX MNXR28718

73. isopentadecanoyl-glycerol-3-phosphate O-acyltransferase, EC 2.3.1.15
   Glycerol 3-phosphate + H+ + fa3coa,Iso-C15:0 CoA Isopentadecanoyl-CoA => 1-isopentadecanoyl-sn-glycerol 3-phosphate (13-methyl-tetradecanoyl, iso-C15) + CoA  (cytoplasm)
   Genes: ERR2221325.contigs.RAST.CDS.2914 and ERR2221325.contigs.RAST.CDS.3122
   MetaNetX MNXR28665

74. isopentadecanoyl-1-acylglycerol-3-phosphate O-acyltransferase, EC 2.3.1.51
   1-isopentadecanoyl-sn-glycerol 3-phosphate (13-methyl-tetradecanoyl, iso-C15) + fa3coa,Iso-C15:0 CoA Isopentadecanoyl-CoA => CoA + H+ + 1,2-diisopentadecanoyl-sn-glycerol 3-phosphate (13-methyl-tetradecanoyl, iso-C15)  (cytoplasm)
   Genes: ERR2221325.contigs.RAST.CDS.3096
   MetaNetX MNXR28674

75. isopentadecanoyl-phosphatidate cytidylyltransferase, EC 2.7.7.41
   CTP + H+ + 1,2-diisopentadecanoyl-sn-glycerol 3-phosphate (13-methyl-tetradecanoyl, iso-C15) => CDP-1,2-diisopentadecanoylglycerol (13-methyl-tetradecanoyl, iso-C15) + Diphosphate  (cytoplasm)
   Genes: ERR2221325.contigs.RAST.CDS.3088
   MetaNetX MNXR80504

76. isopentadecanoyl-CDPdiacylglycerolsn-glycerol-3-phosphate 3-phosphatidyltransferase, EC 2.7.8.5
   CDP-1,2-diisopentadecanoylglycerol (13-methyl-tetradecanoyl, iso-C15) + Glycerol 3-phosphate => CMP + H+ + Phosphatidylglycerophosphate (13-methyltetradecanoyl, iso-C15)  (cytoplasm)
   Genes: ERR2221325.contigs.RAST.CDS.633
   MetaNetX MNXR28719

77. isohexadecanoyl-glycerol-3-phosphate O-acyltransferase, EC 2.3.1.15
   Glycerol 3-phosphate + H+ + fa6coa,Iso-C16:0 CoA Isohexadecanoyl-CoA => 1-isohexadecanoyl-sn-glycerol 3-phosphate (14-methyl-pentadecanoyl, iso-C16) + CoA  (cytoplasm)
   Genes: ERR2221325.contigs.RAST.CDS.3122 and ERR2221325.contigs.RAST.CDS.2914
   MetaNetX MNXR28667

78. isohexadecanoyl-1-acylglycerol-3-phosphate O-acyltransferase, EC 2.3.1.51
   1-isohexadecanoyl-sn-glycerol 3-phosphate (14-methyl-pentadecanoyl, iso-C16) + fa6coa,Iso-C16:0 CoA Isohexadecanoyl-CoA => CoA + H+ + 1,2-diisohexadecanoyl-sn-glycerol 3-phosphate (14-methyl-pentadecanoyl, iso-C16)  (cytoplasm)
   Genes: ERR2221325.contigs.RAST.CDS.3096
   MetaNetX MNXR28676

79. isohexadecanoyl-phosphatidate cytidylyltransferase, EC 2.7.7.41
   CTP + H+ + 1,2-diisohexadecanoyl-sn-glycerol 3-phosphate (14-methyl-pentadecanoyl, iso-C16) => CDP-1,2-diisohexadecanoylglycerol (14-methyl-pentadecanoyl, iso-C16) + Diphosphate  (cytoplasm)
   Genes: ERR2221325.contigs.RAST.CDS.3088
   MetaNetX MNXR80506

80. isohexadecanoyl-CDPdiacylglycerolsn-glycerol-3-phosphate 3-phosphatidyltransferase, EC 2.7.8.5
   CDP-1,2-diisohexadecanoylglycerol (14-methyl-pentadecanoyl, iso-C16) + Glycerol 3-phosphate => CMP + H+ + Phosphatidylglycerophosphate (14-methylpentadecanoyl, iso-C16)  (cytoplasm)
   Genes: ERR2221325.contigs.RAST.CDS.633
   MetaNetX MNXR28721

81. isoheptadecanoyl-glycerol-3-phosphate O-acyltransferase, EC 2.3.1.15
   Glycerol 3-phosphate + fa11coa, Iso-C17:0 CoA Isoheptadecanoyl-CoA => 1-isoheptadecanoyl-sn-glycerol 3-phosphate (15-methyl-hexadecanoyl, iso-C17) + CoA  (cytoplasm)
   Genes: ERR2221325.contigs.RAST.CDS.3122 and ERR2221325.contigs.RAST.CDS.2914
   MetaNetX MNXR28662

82. isoheptadecanoyl-1-acylglycerol-3-phosphate O-acyltransferase, EC 2.3.1.51
   1-isoheptadecanoyl-sn-glycerol 3-phosphate (15-methyl-hexadecanoyl, iso-C17) + fa11coa, Iso-C17:0 CoA Isoheptadecanoyl-CoA => CoA + 1,2-diisoheptadecanoyl-sn-glycerol 3-phosphate (15-methyl-hexadecanoyl, iso-C17)  (cytoplasm)
   Genes: ERR2221325.contigs.RAST.CDS.3096
   MetaNetX MNXR28672

83. isoheptadecanoyl-phosphatidate cytidylyltransferase, EC 2.7.7.41
   CTP + H+ + 1,2-diisoheptadecanoyl-sn-glycerol 3-phosphate (15-methyl-hexadecanoyl, iso-C17) => CDP-1,2-diisoheptadecanoylglycerol (15-methyl-hexadecanoyl, iso-C17) + Diphosphate  (cytoplasm)
   Genes: ERR2221325.contigs.RAST.CDS.3088
   MetaNetX MNXR80501

84. isoheptadecanoyl-CDPdiacylglycerolsn-glycerol-3-phosphate 3-phosphatidyltransferase, EC 2.7.8.5
   CDP-1,2-diisoheptadecanoylglycerol (15-methyl-hexadecanoyl, iso-C17) + Glycerol 3-phosphate => CMP + H+ + Phosphatidylglycerophosphate (15-methyl-hexadecanoyl, iso-C17)  (cytoplasm)
   Genes: ERR2221325.contigs.RAST.CDS.633
   MetaNetX MNXR28716

85. isoheptadecanoyl-Phosphatidylglycerophosphate phosphohydrolase, EC 3.1.3.27
   H2O + Phosphatidylglycerophosphate (15-methyl-hexadecanoyl, iso-C17) => Phosphatidylglycerol (15-methyl-hexadecanoyl, iso-C17) + phosphate  (cytoplasm)
   MetaNetX MNXR28722

86. isoheptadecanoyl-CDPdiacylglycerol-serine O-phosphatidyltransferase, EC 2.7.8.8
   CDP-1,2-diisoheptadecanoylglycerol (15-methyl-hexadecanoyl, iso-C17) + L-serine => CMP + H+ + Phosphatidylserine (15-methyl-hexadecanoyl, iso-C17)  (cytoplasm)
   MetaNetX MNXR28683

87. isoheptadecanoyl-phosphatidylserine decarboxylase, EC 4.1.1.65
   H+ + Phosphatidylserine (15-methyl-hexadecanoyl, iso-C17) => CO2 + Phosphatidylethanolamine (15-methyl-hexadecanoyl, iso-C17)  (cytoplasm)
   MetaNetX MNXR28689

88. glycerol-3-phosphate cytidylyltransferase, EC 2.7.7.39
   CTP + Glycerol 3-phosphate + H+ => CDPglycerol + Diphosphate  (cytoplasm)
   MetaNetX MNXR99874

89. glycerol-3-phosphate dehydrogenase (NADP), EC 1.1.1.94
   Glycerol 3-phosphate + NADP+ => Dihydroxyacetone phosphate + H+ + NADPH  (cytoplasm)
   Genes: ERR2221325.contigs.RAST.CDS.659
   Rhea 11099; KEGG R00844; MetaNetX MNXR99877

90. glycerol-3-phosphate dehydrogenase (ubiquinone-8), EC 1.1.99.5
   Glycerol 3-phosphate + Ubiquinone-8 => Dihydroxyacetone phosphate + Ubiquinol-8  (cytoplasm)
   Genes: ERR2221325.contigs.RAST.CDS.989
   MetaNetX MNXR69074

91. glycerol-3-phosphate dehydrogenase (menaquinone-8), EC 1.1.99.5
   Glycerol 3-phosphate + Menaquinone 8 => Dihydroxyacetone phosphate + Menaquinol 8  (cytoplasm)
   Genes: ERR2221325.contigs.RAST.CDS.989
   MetaNetX MNXR26706

92. glycerol-3-phosphate dehydrogenase (demethylmenaquinone-8), EC 1.1.99.5
   2-Demethylmenaquinone 8 + Glycerol 3-phosphate => 2-Demethylmenaquinol 8 + Dihydroxyacetone phosphate  (cytoplasm)
   Genes: ERR2221325.contigs.RAST.CDS.989
   MetaNetX MNXR69075

93. glycerol 3 phosphate dehydrogenase FAD, EC 1.1.5.3
   FAD + Glycerol 3-phosphate => Dihydroxyacetone phosphate + FADH2  (cytoplasm)
   Genes: ERR2221325.contigs.RAST.CDS.989
   MetaNetX MNXR82937

94. Phosphatidylserine syntase (n-C18:0), EC 2.7.8.8
   CDP-1,2-dioctadecanoylglycerol + L-serine => CMP + H+ + phosphatidylserine (dioctadecanoyl, n-C18:0)  (cytoplasm)
   MetaNetX MNXR69817

95. Phosphatidylserine decarboxylase (n-C18:0), EC 4.1.1.65
   H+ + phosphatidylserine (dioctadecanoyl, n-C18:0) => CO2 + phosphatidylethanolamine (dioctadecanoyl, n-C18:0)  (cytoplasm)
   MetaNetX MNXR69806

96. apolipoprotein N acyl transferase, EC 2.3.1.-
   Acetyl-CoA + H2O + 2,3,4,5-Tetrahydrodipicolinate <=> N Acetyl L 2 amino 6 oxopimelate + CoA  (cytoplasm)
   Genes: ERR2221325.contigs.RAST.CDS.1763
   MetaNetX MNXR7835

97. diacylglycerol kinase (n-C12:0), EC 2.7.1.107
   1,2-Diacyl-sn-glycerol (didodecanoyl, n-C12:0) + ATP => ADP + H+ + 1,2-didodecanoyl-sn-glycerol 3-phosphate  (cytoplasm)
   Genes: ERR2221325.contigs.RAST.CDS.3023
   MetaNetX MNXR94179

98. diacylglycerol kinase (n-C14:0), EC 2.7.1.107
   1,2-Diacyl-sn-glycerol (ditetradecanoyl, n-C14:0) + ATP => ADP + H+ + 1,2-ditetradecanoyl-sn-glycerol 3-phosphate  (cytoplasm)
   Genes: ERR2221325.contigs.RAST.CDS.3023
   MetaNetX MNXR94180

99. diacylglycerol kinase (n-C14:1), EC 2.7.1.107
   1,2-Diacyl-sn-glycerol (ditetradec-7-enoyl, n-C14:1) + ATP => ADP + H+ + 1,2-ditetradec-7-enoyl-sn-glycerol 3-phosphate  (cytoplasm)
   Genes: ERR2221325.contigs.RAST.CDS.3023
   MetaNetX MNXR94181

100. diacylglycerol kinase (n-C16:0), EC 2.7.1.107
   1,2-Diacyl-sn-glycerol (dihexadecanoyl, n-C16:0) + ATP => ADP + H+ + 1,2-dihexadecanoyl-sn-glycerol 3-phosphate  (cytoplasm)
   Genes: ERR2221325.contigs.RAST.CDS.3023
   MetaNetX MNXR82117

101. diacylglycerol kinase (n-C16:1), EC 2.7.1.107
   1,2-Diacyl-sn-glycerol (dihexadec-9-enoyl, n-C16:1) + ATP => ADP + H+ + 1,2-dihexadec-9-enoyl-sn-glycerol 3-phosphate  (cytoplasm)
   Genes: ERR2221325.contigs.RAST.CDS.3023
   MetaNetX MNXR94182

102. diacylglycerol kinase (n-C18:0), EC 2.7.1.107
   1,2-Diacyl-sn-glycerol (dioctadecanoyl, n-C18:0) + ATP => ADP + H+ + 1,2-dioctadecanoyl-sn-glycerol 3-phosphate  (cytoplasm)
   Genes: ERR2221325.contigs.RAST.CDS.3023
   MetaNetX MNXR94183

103. diacylglycerol kinase (n-C18:1), EC 2.7.1.107
   1,2-Diacyl-sn-glycerol (dioctadec-11-enoyl, n-C18:1) + ATP => ADP + H+ + 1,2-dioctadec-11-enoyl-sn-glycerol 3-phosphate  (cytoplasm)
   Genes: ERR2221325.contigs.RAST.CDS.3023
   MetaNetX MNXR94184

104. Glycerophosphodiester Phosphodiesterase (Glycerophosphocholine), EC 3.1.4.2, 3.1.4.46
   sn-Glycero-3-phosphocholine + H2O => Choline + Glycerol 3-phosphate + H+  (cytoplasm)
   Genes: ERR2221325.contigs.RAST.CDS.3242 or ERR2221325.contigs.RAST.CDS.2580 or ERR2221325.contigs.RAST.CDS.2314
   Rhea 16064; KEGG R01030; MetaNetX MNXR100410

105. Glycerophosphodiester phosphodiesterase (Glycerophosphoethanolamine), EC 3.1.4.46
   sn-Glycero-3-phosphoethanolamine + H2O => Ethanolamine + Glycerol 3-phosphate + H+  (cytoplasm)
   Genes: ERR2221325.contigs.RAST.CDS.2314 or ERR2221325.contigs.RAST.CDS.2580 or ERR2221325.contigs.RAST.CDS.3242
   MetaNetX MNXR2803

106. Glycerophosphodiester phosphodiesterase (Glycerophosphoglycerol), EC 3.1.4.46
   Glycerophosphoglycerol + H2O => Glycerol 3-phosphate + Glycerol + H+  (cytoplasm)
   Genes: ERR2221325.contigs.RAST.CDS.3242 or ERR2221325.contigs.RAST.CDS.2314 or ERR2221325.contigs.RAST.CDS.2580
   MetaNetX MNXR69183

107. anteisoheptadecanoyl-Diacylglycerol kinase, EC 2.7.1.107
   1,2-Dianteisoheptadecanoyl-sn-glycerol + ATP => ADP + H+ + 1,2-dianteisoheptadecanoyl-sn-glycerol 3-phosphate (14-methyl-hexadecanoyl, anteiso-C17)  (cytoplasm)
   Genes: ERR2221325.contigs.RAST.CDS.3023
   MetaNetX MNXR28711

108. anteisopentadecanoyl-Diacylglycerol kinase, EC 2.7.1.107
   1,2-Dianteisopentadecanoyl-sn-glycerol + ATP => ADP + H+ + 1,2-dianteisopentadecanoyl-sn-glycerol 3-phosphate (12-methyl-tetradecanoyl, anteiso-C15)  (cytoplasm)
   Genes: ERR2221325.contigs.RAST.CDS.3023
   MetaNetX MNXR28714

109. isoheptadecanoyl-Diacylglycerol kinase, EC 2.7.1.107
   1,2-Diisoheptadecanoyl-sn-glycerol + ATP => ADP + H+ + 1,2-diisoheptadecanoyl-sn-glycerol 3-phosphate (15-methyl-hexadecanoyl, iso-C17)  (cytoplasm)
   Genes: ERR2221325.contigs.RAST.CDS.3023
   MetaNetX MNXR28710

110. isohexadecanoyl-Diacylglycerol kinase, EC 2.7.1.107
   1,2-Diisohexadecanoyl-sn-glycerol + ATP => ADP + H+ + 1,2-diisohexadecanoyl-sn-glycerol 3-phosphate (14-methyl-pentadecanoyl, iso-C16)  (cytoplasm)
   Genes: ERR2221325.contigs.RAST.CDS.3023
   MetaNetX MNXR28715

111. isopentadecanoyl-Diacylglycerol kinase, EC 2.7.1.107
   1,2-Diisopentadecanoyl-sn-glycerol + ATP => ADP + H+ + 1,2-diisopentadecanoyl-sn-glycerol 3-phosphate (13-methyl-tetradecanoyl, iso-C15)  (cytoplasm)
   Genes: ERR2221325.contigs.RAST.CDS.3023
   MetaNetX MNXR28713

112. isotetradecanoyl-Diacylglycerol kinase, EC 2.7.1.107
   1,2-Diisotetradecanoyl-sn-glycerol + ATP => ADP + H+ + 1,2-diisotetradecanoyl-sn-glycerol 3-phosphate (12-methyl-tridecanoyl, iso-C14)  (cytoplasm)
   Genes: ERR2221325.contigs.RAST.CDS.3023
   MetaNetX MNXR28712

Genes: ERR2221325.contigs.RAST.CDS.266, ERR2221325.contigs.RAST.CDS.3096, ERR2221325.contigs.RAST.CDS.1763, ERR2221325.contigs.RAST.CDS.2776, ERR2221325.contigs.RAST.CDS.2975, ERR2221325.contigs.RAST.CDS.3023, ERR2221325.contigs.RAST.CDS.3088, ERR2221325.contigs.RAST.CDS.1109, ERR2221325.contigs.RAST.CDS.1110, ERR2221325.contigs.RAST.CDS.3122, ERR2221325.contigs.RAST.CDS.2914, ERR2221325.contigs.RAST.CDS.659, ERR2221325.contigs.RAST.CDS.989, ERR2221325.contigs.RAST.CDS.2422, ERR2221325.contigs.RAST.CDS.741, ERR2221325.contigs.RAST.CDS.990, ERR2221325.contigs.RAST.CDS.3242, ERR2221325.contigs.RAST.CDS.2580, ERR2221325.contigs.RAST.CDS.2314, ERR2221325.contigs.RAST.CDS.633